One subsystem of Gut microbiome atlas model msp_0899, a genome-scale metabolic model of unclassified Clostridiales 4 (metagenomic species pangenome msp_0899): 13 reactions.
The model file names no subsystems; reactions are grouped by the subsystem or pathway that their identifiers have in BiGG, VMH, KEGG or MetaCyc, so a group may be only a fragment of its pathway.

1. L-Serine hydro-lyase (adding indoleglycerol-phosphate), EC 4.2.1.20
   L-Serine + indol => H2O + L-Tryptophan  (cytosol)

2. L-Arogenate hydro-lyase (decarboxylating), EC 4.2.1.51, 4.2.1.91
   H+ + Pretyrosine => H2O + CO2 + L-Phenylalanine  (cytosol)

3. Phosphoenolpyruvate:D-erythrose-4-phosphate, EC 2.5.1.54, 4.1.2.15
   H2O + Phosphoenolpyruvate + D-Erythrose4-phosphate => Phosphate + H+ + DAHP  (cytosol)

4. 2-Dehydro-3-deoxy-D-arabino-heptonate 7-phosphate phosphate-lyase, EC 4.2.3.4, 4.6.1.3
   DAHP => Phosphate + H+ + 5-Dehydroquinate  (cytosol)

5. 3-Dehydroquinate hydro-lyase, EC 4.2.1.10
   5-Dehydroquinate => H2O + 3-Dehydroshikimate  (cytosol)

6. Shikimate:NADP+ 5-oxidoreductase, EC 1.1.1.25, 1.1.1.282
   NADP + Shikimate <=> NADPH + H+ + 3-Dehydroshikimate  (cytosol)

7. (1S,2R)-1-C-(indol-3-yl)glycerol 3-phosphate, EC 4.1.2.8, 4.2.1.20
   Glyceraldehyde3-phosphate + indol => Indoleglycerol phosphate  (cytosol)

8. ATP:shikimate 3-phosphotransferase, EC 2.7.1.71
   ATP + Shikimate => ADP + 3-phosphoshikimate  (cytosol)

9. Phosphoenolpyruvate:3-phosphoshikimate, EC 2.5.1.19
   Phosphoenolpyruvate + 3-phosphoshikimate <=> Phosphate + H+ + 5-O--1-Carboxyvinyl-3-phosphoshikimate  (cytosol)

10. 5-O-(1-Carboxyvinyl)-3-phosphoshikimate phosphate-lyase, EC 4.2.3.5
   5-O--1-Carboxyvinyl-3-phosphoshikimate => Phosphate + H+ + Chorismate  (cytosol)

11. Chorismate pyruvatemutase, EC 5.4.99.5
   Chorismate => Prephenate  (cytosol)

12. Prephenate hydro-lyase (decarboxylating), EC 4.2.1.51, 4.2.1.91
   H+ + Prephenate => H2O + CO2 + Phenylpyruvate  (cytosol)

13. Prephenate:NAD+ oxidoreductase(decarboxylating), EC 1.3.1.12, 1.3.1.43, 1.3.1.52
   NAD + Prephenate => NADH + CO2 + p-hydroxyphenylpyruvate  (cytosol)

Subsystem: Phenylalanine, tyrosine and tryptophan biosynthesis